Target: TRIM39
Organism: Homo sapiens
Evidence: text mining, prediction, high-throughput screens or automatic expansion of pathway diagrams; not curated as such by hand
Identifier: Q9HCM9
Protein name: E3 ubiquitin-protein ligase TRIM39

Text-mined or predicted regulation:
- IGF1R (Insulin-like growth factor 1 receptor) acts on TRIM39 [NetworKIN; PMID 17570479]
- Transcription factors without a cited paper, each regulates transcription of TRIM39: E2F4, MITF [PAZAR, DoRothEA confidence D]
- Phosphorylation at Tyr439 by IGF1R [KEA; PMID 17570479]